Leukotriene B4 biosynthesis in Mizuhopecten yessoensis

Class: Lipid metabolism. Proteins placed by automatic annotation (unreviewed entries).

Member: leukotriene-A4 hydrolase (EC 3.3.2.6). Genes: KP79_PYT03089 (A0A210PJC8)
  leukotriene A4 + H2O = leukotriene B4 [RHEA:22324]
